One subsystem of 1578165.6 (emmamglass/ProbioticsAndWomensHealth), a genome-scale metabolic model of Mycobacteroides saopaulense: 5 reactions and 8 genes.
The model file names no subsystems; reactions are grouped by the subsystem or pathway that their identifiers have in BiGG, VMH, KEGG or MetaCyc, so a group may be only a fragment of its pathway.
The model names genes by KEGG entries, such as riv:Riv7116_6302. These are probably homologs, not this organism's own genes.

reaction | equation | compartment | EC | gene rule | PMID
L-Gulono-1,4-Lactone:Oxygen 2-Oxidoreductase | L-Gulonolactone + O2 -> L-xylo-Hexulonolactone + H2O2 | cytosol | 1.1.3.8 | riv:Riv7116_6302 | -
rxn00449 | L-Ascorbate + H+ <-> L-xylo-Hexulonolactone | cytosol | 1.1.3.8 | riv:Riv7116_6302 | -
D-Glucuronolactone:NAD+ oxidoreductase | Glucurone + 2 H2O + NAD <-> D-Glucarate + NADH + 3 H+ | cytosol | 1.2.1.3 | msao:MYCSP_20905 or msao:MYCSP_16810 or gdi:GDI0461 or msao:MYCSP_21480 or msao:MYCSP_05380 | -
L-Gulono-1,4-lactone lactonohydrolase | H2O + L-Gulonolactone <-> Gulonate + H+ | cytosol | 3.1.1.17, 3.1.1.25 | pmob:HG718_02890 | -
L-ascorbate 6-phosphate lactonase | L-Ascorbate 6-phosphate + H2O <-> 3-keto-L-gulonate-6-phosphate | cytosol | 3.1.1.- | plut:EI981_01725 | -

Genes: riv:Riv7116_6302, msao:MYCSP_20905, msao:MYCSP_16810, gdi:GDI0461, msao:MYCSP_21480, msao:MYCSP_05380, pmob:HG718_02890, plut:EI981_01725

Subsystem: Ascorbate and aldarate metabolism